One subsystem of Gut microbiome atlas model msp_1148, a genome-scale metabolic model of unclassified Bacteroides (metagenomic species pangenome msp_1148): 15 reactions.
The model file names no subsystems; reactions are grouped by the subsystem or pathway that their identifiers have in BiGG, VMH, KEGG or MetaCyc, so a group may be only a fragment of its pathway.

- H2O + CELB → 2 beta-D-Glucose in the cytosol. beta-D-Glucoside glucohydrolase (EC 3.2.1.21), no gene assigned.
- H2O + CELB → 2 D-Glucose in the cytosol. 1,4-beta-D-Glucan glucohydrolase (EC 3.2.1.74, 3.2.1.21), no gene assigned.
- Phosphate + H+ + CELB ⇌ D-Glucose + Glucose-1-phosphate in the cytosol. Cellobiose:orthophosphate alpha-D-glucosyltransferase (EC 2.4.1.20), no gene assigned.
- Maltose + Amylotriose ⇌ D-Glucose + Maltotetraose in the cytosol. Amylomaltase (maltotriose) (EC 2.4.1.25), no gene assigned.
- Maltose + Maltotetraose ⇌ D-Glucose + Maltopentaose in the cytosol. Amylomaltase (maltotetraose) (EC 2.4.1.25), no gene assigned.
- Maltose + Maltopentaose ⇌ D-Glucose + Maltohexaose in the cytosol. Amylomaltase (maltopentaose) (EC 2.4.1.25), no gene assigned.
- ATP + Glucose-1-phosphate ⇌ PPi + ADPglucose in the cytosol. ATP:alpha-D-glucose-1-phosphate adenyltransferase (EC 2.7.7.27), no gene assigned.
- Phosphate + H+ + Starch ⇌ Glucose-1-phosphate + Amylose in the cytosol. 1,4-alpha-D-Glucan:orthophosphate alpha-D-glucosyltransferase (EC 2.4.1.1), no gene assigned.
- H2O + Trehalose 6-phosphate → D-Glucose + D-glucose-6-phosphate in the cytosol. alpha,alpha-Trehalose-6-phosphate phosphoglucohydrolase (EC 3.2.1.122, 3.2.1.93), no gene assigned.
- beta-D-Glucose 1-phosphate ⇌ beta-D-Glucose 6-phosphate in the cytosol. beta-D-Glucose 1-phosphate 1,6-phosphomutase (EC 5.4.2.6), no gene assigned.
- H2O + Starch → D-Glucose + Amylose in the cytosol. Dextrin 6-alpha-D-glucanohydrolase (EC 3.2.1.33), no gene assigned.
- H2O + Cyclomaltodextrin → Maltodextrin in the cytosol. Cyclomaltodextrin dextrin-hydrolase (decyclizing) (EC 3.2.1.54), no gene assigned.
- H2O + D-Glucoside → D-Glucose + ROH in the cytosol. D-Glucoside glucohydrolase (EC 3.2.1.21), no gene assigned.
- Starch → 4 D-Glucose + Maltose in the cytosol. 1,4-alpha-D-Glucan maltohydrolase (EC 3.2.1.2), no gene assigned.
- H2O + Maltose → 2 D-Glucose in the cytosol. alpha-D-Glucoside glucohydrolase (EC 3.2.1.20), no gene assigned.

Subsystem: Starch and sucrose metabolism